A KEGG organism pathway
Organism: Corynebacterium maris (Prokaryotes > Bacteria > Actinomycetota > Corynebacterium)
Derived from the reference map by orthology, which does not show that the pathway is active here.

Reactions:
- beta-Alanine => Pantothenate. ATP + (R)-Pantoate + beta-Alanine <=> AMP + Diphosphate + Pantothenate (R02473, EC 6.3.2.1). Catalysed by pantoate--beta-alanine ligase: panC (B841_00080), B841_11225.
- L-Aspartate => beta-Alanine. L-Aspartate <=> beta-Alanine + CO2 (R00489, EC 4.1.1.11). Catalysed by aspartate 1-decarboxylase: B841_00280.
- 3-Aminopropanal => beta-Alanine. 3-Aminopropanal + NAD+ + H2O <=> beta-Alanine + NADH + H+ (R00904, EC 1.2.1.3). Catalysed by aldehyde dehydrogenase (NAD+): B841_09460, B841_12580.
- 4-Aminobutyraldehyde => 4-Aminobutanoate. 4-Aminobutyraldehyde + NAD+ + H2O <=> 4-Aminobutanoate + NADH + H+ (R02549, EC 1.2.1.3). Catalysed by aldehyde dehydrogenase (NAD+): B841_09460, B841_12580.

Compounds on the reference map, across all species:
Acetyl-CoA; L-Aspartate; Malonyl-CoA; beta-Alanine; Propanoyl-CoA; Uracil; L-Histidine; 3-Oxopropanoate; Spermidine; 4-Aminobutanoate; Malonate; Carnosine; 5,6-Dihydrouracil; 4-Aminobutyraldehyde; Spermine; Propynoate; Pantothenate; Propenoyl-CoA; 1,3-Diaminopropane; 3-Hydroxypropanoate; N-Acetyl-beta-alanine; beta-Alanyl-N(pi)-methyl-L-histidine; beta-Alanyl-CoA; 3-Ureidopropionate; D-4'-Phosphopantothenate; Quinolinate; beta-Alanyl-L-arginine; beta-Alanyl-L-lysine; 3-Aminopropanal; 3-Hydroxypropionyl-CoA; beta-Nitropropanoate; 3-Aminopropiononitrile

The pathway described above: beta-Alanine metabolism - Corynebacterium maris
KEGG pathway cmd00410
Class: Metabolism > Metabolism of other amino acids

Related pathways:
- Fatty acid biosynthesis; Pyrimidine metabolism; Alanine, aspartate and glutamate metabolism; Arginine and proline metabolism; Cyanoamino acid metabolism; Propanoate metabolism; Pantothenate and CoA biosynthesis
